A KEGG organism pathway
Organism: Leptospira mgodei (Prokaryotes > Bacteria > Spirochaetota > Leptospira)
Projected from a reference pathway through KEGG orthologs, so not all of it need apply to this organism.
Only part of this genome's gene assignments is listed here.

Reactions
* L-Glutamate => gamma-L-Glutamyl-L-cysteine. ATP + L-Glutamate + L-Cysteine <=> ADP + Orthophosphate + gamma-L-Glutamyl-L-cysteine (R00894, EC 6.3.2.2). Catalysed by glutamate---cysteine ligase: gshA (AB3N62_09345).
* Cys-Gly => Glycine + L-Cysteine. Cys-Gly + H2O <=> L-Cysteine + Glycine (R00899, EC 3.4.11.1, 3.4.11.2). Catalysed by leucyl aminopeptidase: AB3N62_02085; aminopeptidase N: pepN (AB3N62_09195), pepN (AB3N62_17155).
* R-S-Cysteinylglycine => S-Substituted L-cysteine + Glycine. R-S-Cysteinylglycine + H2O <=> S-Substituted L-cysteine + Glycine (R04951, EC 3.4.11.1, 3.4.11.2). Catalysed by leucyl aminopeptidase: AB3N62_02085; aminopeptidase N: pepN.
* Putrescine => Spermidine. S-Adenosylmethioninamine + Putrescine <=> 5'-Methylthioadenosine + Spermidine (R01920, EC 2.5.1.16). Catalysed by spermidine synthase: speE (AB3N62_17965).
* Cadaverine => Aminopropylcadaverine. S-Adenosylmethioninamine + Cadaverine <=> 5'-Methylthioadenosine + Aminopropylcadaverine (R08359, EC 2.5.1.16). Catalysed by spermidine synthase: speE.

Name of this pathway: Glutathione metabolism - Leptospira mgodei
KEGG pathway lmgo00480
Class: Metabolism > Metabolism of other amino acids
